CDP-diacylglycerol biosynthesis in Anoxybacillus suryakundensis

Class: Phospholipid metabolism. Proteins placed by automatic annotation (unreviewed entries).

Sub-pathway: CDP-diacylglycerol from sn-glycerol 3-phosphate
Step 3 of 3: phosphatidate cytidylyltransferase (EC 2.7.7.41). Genes: Ga0061060_10787 (A0A0K6GN17)
  a 1,2-diacyl-sn-glycero-3-phosphate + CTP + H(+) = a CDP-1,2-diacyl-sn-glycerol + diphosphate [RHEA:16229]
